Organism: Schrenkiella parvula
Source: MapMan bin assignment (PLAZA 5.0)

Subunit alpha (1):
Sp3g18080

Subunit beta (1):
Sp6g23630

Subunit gamma (2):
Sp2g21460, Sp3g04880

Subunit delta (1):
Sp3g16300

Subunit epsilon (1):
Sp1g23280

Subunit zeta (2):
Sp3g01560, Sp6g28060

Subunit eta (1):
Sp3g10060

Subunit theta (1):
Sp3g02930

MapMan bin: Cytoskeleton organisation > actin and tubulin folding > CCT chaperonin folding complex
Identifier: 20.3.1
Parent bin: Cytoskeleton organisation > actin and tubulin folding
Child terms with annotated genes: Cytoskeleton organisation > actin and tubulin folding > CCT chaperonin folding complex > subunit alpha (CCT1) (1); Cytoskeleton organisation > actin and tubulin folding > CCT chaperonin folding complex > subunit beta (CCT2) (1); Cytoskeleton organisation > actin and tubulin folding > CCT chaperonin folding complex > subunit gamma (CCT3) (2); Cytoskeleton organisation > actin and tubulin folding > CCT chaperonin folding complex > subunit delta (CCT4) (1); Cytoskeleton organisation > actin and tubulin folding > CCT chaperonin folding complex > subunit epsilon (CCT5) (1); Cytoskeleton organisation > actin and tubulin folding > CCT chaperonin folding complex > subunit zeta (CCT6) (2); Cytoskeleton organisation > actin and tubulin folding > CCT chaperonin folding complex > subunit eta (CCT7) (1); Cytoskeleton organisation > actin and tubulin folding > CCT chaperonin folding complex > subunit theta (CCT8) (1)
